Methionine Metabolism in Cyclobacterium marinum DSM 745
Subsystem of EMBL GEMs Cyclobacterium marinum DSM 745, a genome-scale metabolic model of Cyclobacterium marinum DSM 745. It holds 19 reactions and 13 genes.
The model file names no subsystems; reactions are grouped by the subsystem or pathway that their identifiers have in BiGG, VMH, KEGG or MetaCyc, so a group may be only a fragment of its pathway.

- Acetyl-CoA + L-Homoserine ⇌ CoA + O Acetyl L homoserine in the cytosol. Homoserine O trans acetylase (EC 2.3.1.31), encoded by WP_014022763.1.
- Hydrogen sulfide + O Acetyl L homoserine → Acetate + H+ + L-Homocysteine in the cytosol. O acetylhomoserine  thiol  lyase (EC 2.5.1.49), encoded by WP_014019033.1 or WP_014022762.1.
- S-Adenosyl-L-homocysteine + H2O ⇌ Adenosine + L-Homocysteine in the cytosol. Adenosylhomocysteinase (EC 3.3.1.1), encoded by WP_014021494.1.
- L-Homocysteine + L-Serine → L-Cystathionine + H2O in the cytosol. Cystathionine beta synthase (EC 4.2.1.22), encoded by WP_014020243.1 or WP_014020849.1.
- L-Cystathionine + H2O → 2-Oxobutanoate + L-Cysteine + Ammonium in the cytosol. Cystathionine g lyase (EC 4.4.1.1), encoded by WP_014019033.1.
- L-Cysteine + O Acetyl L homoserine → Acetate + L-Cystathionine + H+ in the cytosol. Metb1 (EC 2.5.1.48), encoded by WP_014019033.1.
- L-Cysteine + O-Succinyl-L-homoserine → L-Cystathionine + H+ + Succinate in the cytosol. O-succinylhomoserine lyase (L-cysteine) (EC 2.5.1.48), encoded by WP_014019033.1 or (WP_014019033.1 and WP_014022875.1).
- 5-Methyltetrahydrofolate + L-Homocysteine → H+ + L-Methionine + 5,6,7,8-Tetrahydrofolate in the cytosol. Methionine synthase (EC 2.1.1.13), encoded by WP_014020203.1 or WP_014021083.1.
- ATP + H2O + L-Methionine → S-Adenosyl-L-methionine + Phosphate + Diphosphate in the cytosol. Methionine adenosyltransferase (EC 2.5.1.6), encoded by WP_014019570.1.
- S-Adenosyl-L-methionine + Cytosine ⇌ S-Adenosyl-L-homocysteine + H+ + 5-Methylcytosine in the cytosol. Cytosine 5 methyltransferase (EC 2.1.1.37), no gene assigned.
- H2O + L-Methionine → 2-Oxobutanoate + Ammonium + Methanethiol in the cytosol. Methionine g lyase (EC 4.4.1.11), encoded by WP_014022875.1.
- Hydrogen peroxide + L-Methionine → H2O + L-Methionine Sulfoxide in the cytosol. Methionine oxidation (spontaneous), spontaneous (no gene).
- L-Methionine Sulfoxide + Reduced thioredoxin → H2O + L-Methionine + Oxidized thioredoxin in the cytosol. L-methionine-S-oxide reductase (EC 1.8.4.14), encoded by WP_014019810.1.
- Hydrogen peroxide + L-Methionine → H2O + L-methionine-R-sulfoxide in the cytosol. Methionine oxidation 2 (spontaneous), spontaneous (no gene).
- L-methionine-R-sulfoxide + Reduced thioredoxin → H2O + L-Methionine + Oxidized thioredoxin in the cytosol. L-methionine-R-sulfoxide reductase (EC 1.8.4.14), encoded by WP_014019810.1 or WP_014019861.1 or (WP_014019861.1 and WP_014020091.1).
- 5-Methyltetrahydrofolate + L-Homocysteine → L-Methionine + 5,6,7,8-Tetrahydrofolate in the cytosol. METS (EC 2.1.1.13), encoded by WP_014020203.1 or WP_014021083.1.
- L-Homoserine + Succinyl-CoA → CoA + O-Succinyl-L-homoserine in the cytosol. Homoserine O-succinyltransferase (EC 2.3.1.46), no gene assigned.
- Hydrogen sulfide + O-Succinyl-L-homoserine → H+ + L-Homocysteine + Succinate in the cytosol. O-succinylhomoserine lyase (H2S) (EC 2.5.1.48), encoded by WP_014019033.1.
- H2O + O-Succinyl-L-homoserine → 2-Oxobutanoate + H+ + Ammonium + Succinate in the cytosol. O succinylhomoserine lyase  elimination   reversible (EC 4.2.99.9), encoded by WP_014019033.1 or (WP_014019033.1 and WP_014022875.1).

Genes: WP_014021494.1, WP_014019033.1, WP_014022762.1, WP_014020243.1, WP_014020849.1, WP_014022763.1, WP_014019570.1, WP_014022875.1, WP_014020203.1, WP_014021083.1, WP_014019810.1, WP_014019861.1, WP_014020091.1